Cell wall organisation > hemicellulose > xyloglucan > modification and degradation > 1,6-alpha-xylosidase
Lolium perenne, MapMan bin assignment (PLAZA 5.0)

Identifier: 21.2.1.2.5
Parent bin: Cell wall organisation > hemicellulose > xyloglucan > modification and degradation

Genes assigned to this bin (1):
- V3.Lp_chr3_0G5122
